A KEGG organism pathway
Organism: Petroclostridium sp. X23 (Prokaryotes > Bacteria > Clostridia > Petroclostridium)
The steps and any description are KEGG's general ones. This genome's genes are matched to them by orthology.

Interactions and regulation (reference wiring, genes placed by orthology)
ptsP activates QKW49_06550 [ptsH] group (QKW49_06550 [ptsH], QKW49_07330 [ptsH], QKW49_07385 [ptsH], QKW49_07400 [ptsH], QKW49_15025 [ptsH], QKW49_18000 [ptsH]) by phosphorylation.
QKW49_06550 [ptsH] group activates QKW49_07360 [manXa], the complex of QKW49_07375 [dgaB] + QKW49_07350 [dgaA] + QKW49_07265 [dgaD]/QKW49_07365 [dgaD] + QKW49_07270 [dgaC]/QKW49_07370 [dgaC] and the complex of QKW49_15040 [gfrD] + QKW49_15045 [gfrC] by phosphorylation.
QKW49_07360 [manXa] is linked to D-Mannose 6-phosphate (relation type not given).
The complex of QKW49_15040 [gfrD] + QKW49_15045 [gfrC] is linked to Fructoselysine 6-phosphate/Glucoselysine-6-phosphate (relation type not given).
The complex of QKW49_07375 [dgaB] + QKW49_07350 [dgaA] + QKW49_07265 [dgaD]/QKW49_07365 [dgaD] + QKW49_07270 [dgaC]/QKW49_07370 [dgaC] is linked to D-Glucosaminate-6-phosphate (relation type not given).
QKW49_06550 [ptsH] group activates QKW49_17990 [fruA]/QKW49_17995 [fruB] by phosphorylation.
D-Mannose is linked to QKW49_07360 [manXa] (relation type not given).
pfkB is linked to beta-D-Fructose 1,6-bisphosphate (relation type not given).
Fructoselysine/Glucoselysine is linked to the complex of QKW49_15040 [gfrD] + QKW49_15045 [gfrC] (relation type not given).
2-Amino-2-deoxy-D-gluconate is linked to the complex of QKW49_07375 [dgaB] + QKW49_07350 [dgaA] + QKW49_07265 [dgaD]/QKW49_07365 [dgaD] + QKW49_07270 [dgaC]/QKW49_07370 [dgaC] (relation type not given).

Genes
ptsP (QKW49_07325): phosphoenolpyruvate--protein phosphotransferase [K08483; EC 2.7.3.9]
ptsP (QKW49_15020): phosphoenolpyruvate--protein phosphotransferase [K08483; EC 2.7.3.9]
ptsP (QKW49_18005): phosphoenolpyruvate--protein phosphotransferase [K08483; EC 2.7.3.9]
QKW49_06550: HPr family phosphocarrier protein [K02784]
QKW49_07330: HPr family phosphocarrier protein [K02784]
QKW49_07385: HPr family phosphocarrier protein [K02784]
QKW49_07400: HPr family phosphocarrier protein [K02784]
QKW49_15025: HPr family phosphocarrier protein [K02784]
QKW49_18000: HPr family phosphocarrier protein [K02784]
QKW49_07360: PTS sugar transporter subunit IIA [K02793; EC 2.7.1.191]
QKW49_15045: PTS sugar transporter subunit IIC [K19508]
QKW49_15040: PTS system mannose/fructose/sorbose family transporter subunit IID [K19509]
QKW49_07350: hypothetical protein [K17464; EC 2.7.1.203]
QKW49_07375: PTS sugar transporter subunit IIB [K17465; EC 2.7.1.203]
QKW49_07270: PTS sugar transporter subunit IIC [K17466]
QKW49_07370: PTS sugar transporter subunit IIC [K17466]
QKW49_07265: PTS system mannose/fructose/sorbose family transporter subunit IID [K17467]
QKW49_07365: PTS system mannose/fructose/sorbose family transporter subunit IID [K17467]
QKW49_17990: fructose-specific PTS transporter subunit EIIC [K02770; EC 2.7.1.202]
QKW49_17995: PTS sugar transporter subunit IIA [K02768; EC 2.7.1.202]
pfkB (QKW49_17985): 1-phosphofructokinase [K00882; EC 2.7.1.56]

The pathway described above: Phosphotransferase system (PTS) - Petroclostridium sp. X23
KEGG pathway petr02060
Class: Environmental Information Processing > Membrane transport
